Organism: Geodermatophilus amargosae. Proteins placed by automatic annotation (unreviewed entries).

Other members. Genes: SAMN05660657_05022 (A0A1I7CXS5)

Pathway: cell wall polysaccharide biosynthesis (cell wall biogenesis) in Geodermatophilus amargosae.
